Set: CHAGAS_DISEASE_(AMERICAN_TRYPANOSOMIASIS)
Species: Gossypium arboreum
Database: PlantGSEA
Description: ko05142 Chagas disease (American trypanosomiasis)

Genes (1):
Cotton_A_29827
